L-leucine degradation in Fibroporia radiculosa

Class: Amino-acid degradation. Proteins placed by automatic annotation (unreviewed entries).

Sub-pathway: (S)-3-hydroxy-3-methylglutaryl-CoA from 3-isovaleryl-CoA
Step 2 of 3: methylcrotonoyl-CoA carboxylase (EC 6.4.1.4). Genes: FIBRA_05514 (J4H3K1)
  3-methylbut-2-enoyl-CoA + hydrogencarbonate + ATP = 3-methyl-(2E)-glutaconyl-CoA + ADP + phosphate + H(+) [RHEA:13589]
